EMBL GEMs Nocardia thailandica NBRC 100428: Nitrogen metabolism
Organism: Nocardia thailandica NBRC 100428
8 reactions and 9 genes.
The model file names no subsystems; reactions are grouped by the subsystem or pathway that their identifiers have in BiGG, VMH, KEGG or MetaCyc, so a group may be only a fragment of its pathway.

1. Allantoinase, EC 3.5.2.5
   Allantoin + H2O → Allantoate + H+  (cytosol)
   Genes: WP_043658648.1

2. Carboxylic acid dissociation
   CO2 + H2O ⇌ Carbonic acid  (cytosol)
   Genes: WP_043651541.1 or WP_043653885.1

3. Nitric oxide dioxygenase, EC 1.14.12.17
   NADH + 2 Nitric oxide + 2 O2 → H+ + NAD+ + 2 Nitrate  (cytosol)
   Genes: WP_043653932.1 or WP_043656330.1

4. Ferredoxin-nitrate reductase, EC 1.7.7.2
   2 H+ + Nitrate + 2 Reduced ferredoxin → H2O + Nitrite + 2 Oxidized ferredoxin  (cytosol)
   Genes: WP_083885394.1

5. Nitrite reductase (NADH)
   4 H+ + 3 NADH + Nitrite → H2O + 3 NAD+ + Ammonium hydroxide  (cytosol)
   Genes: WP_043649220.1 and WP_043656209.1 and WP_043656211.1

6. Nitrite reductase (NADPH), EC 1.7.1.4
   4 H+ + 3 NADPH + Nitrite → H2O + 3 NADP+ + Ammonium hydroxide  (cytosol)
   Genes: WP_043649220.1 and WP_043656209.1 and WP_043656211.1

7. Nitric oxide dioxygenase, EC 1.14.12.17
   NADPH + 2 Nitric oxide + 2 O2 → H+ + NADP+ + 2 Nitrate  (cytosol)
   Genes: WP_043653932.1 or WP_043656330.1

8. Ureidoglycolate hydrolase, EC 3.5.3.19
   2 H+ + H2O + (-)-Ureidoglycolate → CO2 + Glyoxylate + 2 Ammonium  (cytosol)

Genes: WP_043658648.1, WP_043651541.1, WP_043653885.1, WP_083885394.1, WP_043653932.1, WP_043656330.1, WP_043649220.1, WP_043656209.1, WP_043656211.1